NAD Metabolism in Pantoea septica LMG 5345
Subsystem of EMBL GEMs Pantoea septica LMG 5345, a genome-scale metabolic model of Pantoea septica LMG 5345. It holds 3 reactions and 1 gene.
The model file names no subsystems; reactions are grouped by the subsystem or pathway that their identifiers have in BiGG, VMH, KEGG or MetaCyc, so a group may be only a fragment of its pathway.

1. Nicotinamide ribonucleotide phosphohydrolase, EC 3.1.3.5
   H2O + NMN => Phosphate + N Ribosylnicotinamide C11H15N2O5  (cytosol)
   Genes: WP_033788974.1

2. Nucleotide phosphatase, EC 2.4.2.1
   H+ + Nicotinate + Alpha-D-Ribose 1-phosphate => Phosphate + Nicotinate D-ribonucleoside  (cytosol)

3. Nicotinate D-ribonucleotide synthase (ATP), EC 2.7.1.173
   ATP + Nicotinate D-ribonucleoside => ADP + H+ + Nicotinate D-ribonucleotide  (cytosol)
   Genes: WP_033788974.1